2-deoxy-D-ribose 1-phosphate degradation in Haloplanus aerogenes

Class: Carbohydrate degradation. Proteins placed by automatic annotation (unreviewed entries).

Sub-pathway: D-glyceraldehyde 3-phosphate and acetaldehyde from 2-deoxy-alpha-D-ribose 1-phosphate
Step 2 of 2: deoxyribose-phosphate aldolase (EC 4.1.2.4). Genes: deoC (DU502_16160, A0A3G8QW62)
  2-deoxy-D-ribose 5-phosphate = D-glyceraldehyde 3-phosphate + acetaldehyde [RHEA:12821]
